Organism: Rhizobacter gummiphilus. Proteins placed by automatic annotation (unreviewed entries).

Member: cysteine desulfurase (EC 2.8.1.7). Genes: iscS (A4W93_09340, A0A1W6LHV3)
  (sulfur carrier)-H + L-cysteine = (sulfur carrier)-SH + L-alanine [RHEA:43892]

Pathway: iron-sulfur cluster biosynthesis (cofactor biosynthesis) in Rhizobacter gummiphilus.
